Organism: Algibacter pectinivorans. Proteins placed by automatic annotation (unreviewed entries).

Sub-pathway: protein N(6)-(lipoyl)lysine from octanoyl-[acyl-carrier-protein]
Step 1 of 2: lipoyl(octanoyl) transferase (EC 2.3.1.181). Genes: lipB (SAMN04487987_104259, A0A1I1PUR9)
  octanoyl-[ACP] + L-lysyl-[protein] = N(6)-octanoyl-L-lysyl-[protein] + holo-[ACP] + H(+) [RHEA:17665]
Step 2 of 2: lipoyl synthase (EC 2.8.1.8). Genes: lipA (SAMN04487987_105132, A0A1I1Q8X0)
  [[Fe-S] cluster scaffold protein carrying a second [4Fe-4S](2+) cluster] + N(6)-octanoyl-L-lysyl-[protein] + 2 oxidized [2Fe-2S]-[ferredoxin] + 2 S-adenosyl-L-methionine + 4 H(+) = [[Fe-S] cluster scaffold protein] + N(6)-[(R)-dihydrolipoyl]-L-lysyl-[protein] + 4 Fe(3+) + 2 hydrogen sulfide + 2 5'-deoxyadenosine + 2 L-methionine + 2 reduced [2Fe-2S]-[ferredoxin] [RHEA:16585]

Pathway: protein lipoylation via endogenous pathway (protein modification) in Algibacter pectinivorans.
